Fatty acid biosynthesis in Rubrimonas cliftonensis

Class: Lipid metabolism. Proteins placed by automatic annotation (unreviewed entries).

Member: enoyl-[acyl-carrier-protein] reductase (NADH) (EC 1.3.1.9). Genes: SAMN05444370_10347 (A0A1H3YD38), SAMN05444370_110123 (A0A1H4DNK8), SAMN05444370_13411 (A0A1H4G1K0)
  a 2,3-saturated acyl-[ACP] + NAD(+) = a (2E)-enoyl-[ACP] + NADH + H(+) [RHEA:10240]
Member: beta-ketoacyl-[acyl-carrier-protein] synthase III (EC 2.3.1.180). Genes: fabH (SAMN05444370_102375, A0A1H3XDD6)
  malonyl-[ACP] + acetyl-CoA + H(+) = 3-oxobutanoyl-[ACP] + CO2 + CoA [RHEA:12080]
Member: 3-hydroxyacyl-[acyl-carrier-protein] dehydratase (EC 4.2.1.59); trans-2-decenoyl-[acyl-carrier-protein] isomerase (EC 5.3.3.14). Genes: fabA (SAMN05444370_10345, A0A1H3YEE2)
  a (3R)-hydroxyacyl-[ACP] = a (2E)-enoyl-[ACP] + H2O [RHEA:13097]
  (3R)-hydroxydecanoyl-[ACP] = (2E)-decenoyl-[ACP] + H2O [RHEA:41860]
  (2E)-decenoyl-[ACP] = (3Z)-decenoyl-[ACP] [RHEA:23568]
Member: 3-oxoacyl-[acyl-carrier-protein] reductase (EC 1.1.1.100). Genes: SAMN05444370_103550 (A0A1H3ZID2)
  a (3R)-hydroxyacyl-[ACP] + NADP(+) = a 3-oxoacyl-[ACP] + NADPH + H(+) [RHEA:17397]
Member: beta-ketoacyl-[acyl-carrier-protein] synthase I (EC 2.3.1.41); beta-ketoacyl-[acyl-carrier-protein] synthase II (EC 2.3.1.179). Genes: SAMN05444370_103548 (A0A1H3ZHY7)
  a fatty acyl-[ACP] + malonyl-[ACP] + H(+) = a 3-oxoacyl-[ACP] + holo-[ACP] + CO2 [RHEA:22836]
  (9Z)-hexadecenoyl-[ACP] + malonyl-[ACP] + H(+) = 3-oxo-(11Z)-octadecenoyl-[ACP] + holo-[ACP] + CO2 [RHEA:55040]
Other members. Genes: acpP (SAMN05444370_103549, A0A1H3ZIA4), SAMN05444370_105146 (A0A1H4BDB7)
